Phenylalanine, tyrosine and tryptophan biosynthesis - Desulfobacca acetoxidans
KEGG pathway dao00400
Organism: Desulfobacca acetoxidans (Prokaryotes > Bacteria > Thermodesulfobacteriota > Desulfobacca)
Genes are placed on KEGG's reference pathway by orthology. The organism may not use every step.
Only part of this genome's gene assignments is listed here.
Class: Metabolism > Amino acid metabolism

Shikimate pathway, phosphoenolpyruvate + erythrose-4P => chorismate (module M00022, complete in this genome):
1) Phosphoenolpyruvate + D-Erythrose 4-phosphate => 2-Dehydro-3-deoxy-D-arabino-heptonate 7-phosphate. Phosphoenolpyruvate + D-Erythrose 4-phosphate + H2O <=> 2-Dehydro-3-deoxy-D-arabino-heptonate 7-phosphate + Orthophosphate (R01826, EC 2.5.1.54). Catalysed by 3-deoxy-7-phosphoheptulonate synthase: Desac_0927.
2) 2-Dehydro-3-deoxy-D-arabino-heptonate 7-phosphate => 3-Dehydroquinate. 2-Dehydro-3-deoxy-D-arabino-heptonate 7-phosphate <=> 3-Dehydroquinate + Orthophosphate (R03083, EC 4.2.3.4). Catalysed by 3-dehydroquinate synthase: Desac_0928.
3) 3-Dehydroquinate <=> 3-Dehydroshikimate. 3-Dehydroquinate <=> 3-Dehydroshikimate + H2O (R03084, EC 4.2.1.10). Catalysed by 3-dehydroquinate dehydratase I: Desac_0649.
4) 3-Dehydroshikimate <=> Shikimate. Shikimate + NADP+ <=> 3-Dehydroshikimate + NADPH + H+ (R02413, EC 1.1.1.25). Catalysed by shikimate dehydrogenase: Desac_0648.
5) Shikimate => Shikimate 3-phosphate. ATP + Shikimate <=> ADP + Shikimate 3-phosphate (R02412, EC 2.7.1.71). Catalysed by shikimate kinase: Desac_2685.
6) Shikimate 3-phosphate <=> 5-O-(1-Carboxyvinyl)-3-phosphoshikimate. Phosphoenolpyruvate + Shikimate 3-phosphate <=> Orthophosphate + 5-O-(1-Carboxyvinyl)-3-phosphoshikimate (R03460, EC 2.5.1.19). Catalysed by 3-phosphoshikimate 1-carboxyvinyltransferase: Desac_0647.
7) 5-O-(1-Carboxyvinyl)-3-phosphoshikimate => Chorismate. 5-O-(1-Carboxyvinyl)-3-phosphoshikimate <=> Chorismate + Orthophosphate (R01714, EC 4.2.3.5). Catalysed by chorismate synthase: Desac_2686.

Tryptophan biosynthesis, chorismate => tryptophan (module M00023, complete in this genome):
1) Chorismate => Anthranilate. Chorismate + Ammonia <=> Anthranilate + Pyruvate + H2O (R00985, EC 4.1.3.27). Catalysed by anthranilate synthase component I: Desac_1832; anthranilate synthase component II: Desac_1831. Alternatively: Chorismate + L-Glutamine <=> Anthranilate + Pyruvate + L-Glutamate (R00986, EC 4.1.3.27). Catalysed by anthranilate synthase component I: Desac_1832; anthranilate synthase component II: Desac_1831.
2) Anthranilate <=> N-(5-Phospho-D-ribosyl)anthranilate. N-(5-Phospho-D-ribosyl)anthranilate + Diphosphate <=> Anthranilate + 5-Phospho-alpha-D-ribose 1-diphosphate (R01073, EC 2.4.2.18). Catalysed by anthranilate phosphoribosyltransferase: Desac_2676, Desac_2702.
3) N-(5-Phospho-D-ribosyl)anthranilate <=> 1-(2-Carboxyphenylamino)-1-deoxy-D-ribulose 5-phosphate (R03509, EC 5.3.1.24). Catalysed by phosphoribosylanthranilate isomerase: Desac_2679.
4) 1-(2-Carboxyphenylamino)-1-deoxy-D-ribulose 5-phosphate <=> Indoleglycerol phosphate. 1-(2-Carboxyphenylamino)-1-deoxy-D-ribulose 5-phosphate <=> Indoleglycerol phosphate + CO2 + H2O (R03508, EC 4.1.1.48). Catalysed by indole-3-glycerol phosphate synthase: Desac_2677.
5) Indoleglycerol phosphate <=> L-Tryptophan. L-Serine + Indoleglycerol phosphate <=> L-Tryptophan + D-Glyceraldehyde 3-phosphate + H2O (R02722, EC 4.2.1.20). Catalysed by tryptophan synthase alpha chain: Desac_2681; tryptophan synthase beta chain: Desac_2680; tryptophan synthase beta chain: Desac_0739.

Tyrosine biosynthesis, chorismate => HPP => tyrosine (module M00025, partly present):
1) Chorismate <=> Prephenate (R01715, EC 5.4.99.5). Catalysed by chorismate mutase / prephenate dehydratase: Desac_0650.
2) Prephenate <=> 3-(4-Hydroxyphenyl)pyruvate. Prephenate + NAD+ <=> 3-(4-Hydroxyphenyl)pyruvate + CO2 + NADH + H+ (R01728, EC 1.3.1.12). Catalysed by prephenate dehydrogenase: Desac_2687.
3) 3-(4-Hydroxyphenyl)pyruvate <=> L-Tyrosine. L-Tyrosine + 2-Oxoglutarate <=> 3-(4-Hydroxyphenyl)pyruvate + L-Glutamate (R00734, EC 2.6.1.1, 2.6.1.9). Catalysed by aspartate aminotransferase: Desac_2427; histidinol-phosphate aminotransferase: Desac_0022; aspartate aminotransferase: Desac_0380.

Further reactions:
Prephenate => Phenylpyruvate. Prephenate <=> Phenylpyruvate + H2O + CO2 (R01373, EC 4.2.1.51). Catalysed by chorismate mutase / prephenate dehydratase: Desac_0650.
Phenylpyruvate <=> L-Phenylalanine. L-Phenylalanine + 2-Oxoglutarate <=> Phenylpyruvate + L-Glutamate (R00694, EC 2.6.1.1, 2.6.1.9). Catalysed by aspartate aminotransferase: Desac_2427; histidinol-phosphate aminotransferase: Desac_0022; aspartate aminotransferase: Desac_0380.
L-Arogenate => L-Phenylalanine. L-Arogenate <=> L-Phenylalanine + H2O + CO2 (R00691, EC 4.2.1.51). Catalysed by chorismate mutase / prephenate dehydratase: Desac_0650.
Indoleglycerol phosphate <=> Indole. Indoleglycerol phosphate <=> Indole + D-Glyceraldehyde 3-phosphate (R02340, EC 4.2.1.20). Catalysed by tryptophan synthase alpha chain: Desac_2681; tryptophan synthase beta chain: Desac_2680; tryptophan synthase beta chain: Desac_0739.
Indole => L-Tryptophan. L-Serine + Indole <=> L-Tryptophan + H2O (R00674, EC 4.2.1.20). Catalysed by tryptophan synthase alpha chain: Desac_2681; tryptophan synthase beta chain: Desac_2680; tryptophan synthase beta chain: Desac_0739.
6-Deoxy-5-ketofructose 1-phosphate + L-Aspartate 4-semialdehyde => 2-Amino-3,7-dideoxy-D-threo-hept-6-ulosonic acid. L-Aspartate 4-semialdehyde + 6-Deoxy-5-ketofructose 1-phosphate <=> 2-Amino-3,7-dideoxy-D-threo-hept-6-ulosonic acid + Hydroxypyruvaldehyde phosphate (R08568, EC 2.2.1.10). Catalysed by fructose-bisphosphate aldolase / 2-amino-3,7-dideoxy-D-threo-hept-6-ulosonate synthase: Desac_0652.
2-Amino-3,7-dideoxy-D-threo-hept-6-ulosonic acid => 3-Dehydroquinate. 2-Amino-3,7-dideoxy-D-threo-hept-6-ulosonic acid + H2O + NAD+ <=> 3-Dehydroquinate + Ammonia + NADH + H+ (R08569, EC 1.4.1.24). Catalysed by 3-dehydroquinate synthase II: Desac_0651.

Modules complete in this genome:
Shikimate pathway, phosphoenolpyruvate + erythrose-4P => chorismate (M00022)
Tryptophan biosynthesis, chorismate => tryptophan (M00023)
